Molybdopterin biosynthesis in Kitasatospora atroaurantiaca

Class: Cofactor biosynthesis. Proteins placed by automatic annotation (unreviewed entries).

Member: molybdopterin molybdotransferase (EC 2.10.1.1). Genes: FB465_3631 (A0A561ESH6), FB465_4245 (A0A561EU95)
  adenylyl-molybdopterin + molybdate = Mo-molybdopterin + AMP + H(+) [RHEA:35047]
Member: GTP 3',8-cyclase (EC 4.1.99.22). Genes: moaA (FB465_1400, A0A561ELC2), moaA (FB465_5325, A0A561EX55)
  GTP + AH2 + S-adenosyl-L-methionine = (8S)-3',8-cyclo-7,8-dihydroguanosine 5'-triphosphate + 5'-deoxyadenosine + L-methionine + A + H(+) [RHEA:49576]
Member: cyclic pyranopterin monophosphate synthase (EC 4.6.1.17). Genes: moaC (FB465_4246, A0A561EU45)
  (8S)-3',8-cyclo-7,8-dihydroguanosine 5'-triphosphate = cyclic pyranopterin phosphate + diphosphate [RHEA:49580]
Other members. Genes: FB465_4247 (A0A561EU49)
